Aminoacyl-tRNA synthetases in Pistricoccus aurantiacus CBA4606

Genome GCF_007954585.1 (Gammaproteobacteria); 22 of 26 orthologous groups present.

- AlaS, Alanyl-tRNA synthetase (COG0013; EC 6.1.1.7): FGL86_RS01905 (WP_147183015.1, 869 aa)
- ArgS, Arginyl-tRNA synthetase (COG0018; EC 6.1.1.19): FGL86_RS02055 (WP_147183043.1, 561 aa)
- AspS, Aspartyl-tRNA synthetase (COG0173; EC 6.1.1.12): FGL86_RS13240 (WP_147184989.1, 593 aa)
- CysS, Cysteinyl-tRNA synthetase (COG0215; EC 6.1.1.16): FGL86_RS12805 (WP_147184909.1, 464 aa)
- GatA, Asp-tRNAAsn/Glu-tRNAGln amidotransferase A subunit or related amidase (COG0154; EC 6.3.5.7): FGL86_RS04705 (WP_147183511.1, 459 aa), FGL86_RS11655 (WP_222433849.1, 121 aa), FGL86_RS14865 (WP_147185382.1, 496 aa)
- GatB, Asp-tRNAAsn/Glu-tRNAGln amidotransferase B subunit (COG0064): FGL86_RS14870 (WP_147185384.1, 487 aa)
- GatC, Asp-tRNAAsn/Glu-tRNAGln amidotransferase C subunit (COG0721): FGL86_RS14860 (WP_147185380.1, 95 aa)
- GlyS, Glycyl-tRNA synthetase beta subunit (COG0751; EC 6.1.1.14): FGL86_RS04295 (WP_147183438.1, 687 aa)
- GlyQ, Glycyl-tRNA synthetase alpha subunit (COG0752; EC 6.1.1.14): FGL86_RS04300 (WP_147183439.1, 330 aa)
- HisS, Histidyl-tRNA synthetase (COG0124; EC 6.1.1.21): FGL86_RS01085 (WP_147182866.1, 429 aa)
- IleS, Isoleucyl-tRNA synthetase (COG0060; EC 6.1.1.5): FGL86_RS06920 (WP_147186111.1, 944 aa)
- LeuS, Leucyl-tRNA synthetase (COG0495; EC 6.1.1.4): FGL86_RS15630 (WP_147185628.1, 855 aa)
- LysU, Lysyl-tRNA synthetase (class II) (COG1190; EC 6.1.1.6): FGL86_RS07835 (WP_147184048.1, 502 aa)
- MetG, Methionyl-tRNA synthetase (COG0143; EC 6.1.1.10): FGL86_RS12395 (WP_147184839.1, 680 aa)
- PheS, Phenylalanyl-tRNA synthetase alpha subunit (COG0016; EC 6.1.1.20): FGL86_RS13025 (WP_147184947.1, 339 aa)
- PheT, Phenylalanyl-tRNA synthetase beta subunit (COG0072; EC 6.1.1.20): FGL86_RS13030 (WP_147184948.1, 793 aa)
- ProS, Prolyl-tRNA synthetase (COG0442; EC 6.1.1.15): FGL86_RS14110 (WP_147185173.1, 569 aa)
- SerS, Seryl-tRNA synthetase (COG0172; EC 6.1.1.11): FGL86_RS15855 (WP_147185670.1, 425 aa)
- TrpS, Tryptophanyl-tRNA synthetase (COG0180; EC 6.1.1.2): FGL86_RS06520 (WP_147183822.1, 337 aa)
- TyrS, Tyrosyl-tRNA synthetase (COG0162; EC 6.1.1.1): FGL86_RS05515 (WP_147183651.1, 398 aa)
- ThrS, Threonyl-tRNA synthetase (COG0441; EC 6.1.1.3): FGL86_RS13005 (WP_147184943.1, 632 aa)
- ValS, Valyl-tRNA synthetase (COG0525; EC 6.1.1.9): FGL86_RS01265 (WP_147182899.1, 986 aa)
Not found in this genome: AsnS (COG0017), GRS1 (COG0423), LysS (COG1384), SepRS (COG2024)
